Gut microbiome atlas model msp_1229: Galactose metabolism
Organism: Bacteroides ilei (metagenomic species pangenome msp_1229)
19 reactions.
The model file names no subsystems; reactions are grouped by the subsystem or pathway that their identifiers have in BiGG, VMH, KEGG or MetaCyc, so a group may be only a fragment of its pathway.

1. UDPglucose 4-epimerase (rxn00214), EC 5.1.3.2
   UDP-glucose ⇌ UDP-galactose  (cytosol)

2. UDP-D-galactopyranose furanomutase (rxn00358), EC 5.4.99.9
   UDP-galactose ⇌ UDP-D-galacto-1,4-furanose  (cytosol)

3. Galactosylglycerol galactohydrolase (rxn00819), EC 3.2.1.22
   H2O + Galactosylglycerol → Glycerol + Galactose  (cytosol)

4. ATP:D-galactose 1-phosphotransferase (rxn00808), EC 2.7.1.6
   ATP + Galactose → ADP + D-Galactose 1-phosphate  (cytosol)

5. 1-alpha-D-Galactosyl-myo-inositol galactohydrolase (rxn00890), EC 3.2.1.22
   H2O + Galactinol → Galactose + L-Inositol  (cytosol)

6. Epimelibiose galactohydrolase (rxn00977), EC 3.2.1.22
   H2O + Epimelibiose → Galactose + D-Mannose  (cytosol)

7. Melibiitol galactohydrolase (rxn02093), EC 3.2.1.22
   H2O + Melibiitol → Galactose + Sorbitol  (cytosol)

8. D-Galactonate hydro-lyase (rxn02173), EC 4.2.1.6
   D-Galactonate → H2O + 2-Dehydro-3-deoxy-D-galactonate  (cytosol)

9. ATP:D-tagatose-6-phosphate 1-phosphotransferase (rxn02314), EC 2.7.1.11, 2.7.1.144, 2.7.1.145, 2.7.1.56
   ATP + D-Tagatose 6-phosphate → ADP + D-Tagatose 1,6-biphosphate  (cytosol)

10. ITP:D-Tagatose 6-phosphate 1-phosphotransferase (rxn02317), EC 2.7.1.11
   ITP + D-Tagatose 6-phosphate ⇌ IDP + D-Tagatose 1,6-biphosphate  (cytosol)

11. CTP:D-Tagatose 6-phosphate 1-phosphotransferase (rxn02315), EC 2.7.1.11
   CTP + D-Tagatose 6-phosphate → CDP + D-Tagatose 1,6-biphosphate  (cytosol)

12. UTP:D-Tagatose 6-phosphate 1-phosphotransferase (rxn02316), EC 2.7.1.11
   UTP + D-Tagatose 6-phosphate → UDP + D-Tagatose 1,6-biphosphate  (cytosol)

13. a-galactosidase (stachyose) (rxn02596), EC 3.2.1.22
   H2O + Stachyose → Galactose + Melitose  (cytosol)

14. Raffinose galactohydrolase (rxn00818), EC 3.2.1.22
   H2O + Melitose → Sucrose + Galactose  (cytosol)

15. alpha-D-Glucoside glucohydrolase (rxn00575), EC 3.2.1.20, 3.2.1.26, 3.2.1.48
   H2O + Sucrose → D-Glucose + D-Fructose  (cytosol)

16. rxn03838, EC 3.2.1.22
   H2O + Manninotriose → Galactose + Melibiose  (cytosol)

17. alpha-D-Glucoside glucohydrolase (rxn00817), EC 3.2.1.20, 3.2.1.22
   H2O + Melibiose → D-Glucose + Galactose  (cytosol)

18. Protein-N(pai)-phosphohistidine:sugar N(pai)-phosphotransferase (rxn06934), EC 2.7.1.69
   H+ + Dulcose + Protein N-pros-phosphohistidine → Galactitol 1-phosphate + Protein histidine  (cytosol)

19. Protein-N(pai)-phosphohistidine:D-Galactosamine (rxn11879), EC 2.7.1.69
   H+ + D-Chondrosamine + Protein N-pros-phosphohistidine → D-Galactosamine 6-phosphate + Protein histidine  (cytosol)